Organism: Selaginella moellendorffii
Source: MapMan bin assignment (PLAZA 5.0)

Genes assigned to this bin (2):
- SMO114G0126
- SMO361G0048

MapMan bin: Protein homeostasis > ubiquitin-proteasome system > ubiquitin-fold protein conjugation > SUMO conjugation (sumoylation) > ubiquitin-fold protein (SUMO)
Identifier: 19.2.2.2.1
Parent bin: Protein homeostasis > ubiquitin-proteasome system > ubiquitin-fold protein conjugation > SUMO conjugation (sumoylation)
